EMBL GEMs Sulfitobacter geojensis MM 124: Redox Metabolism
Organism: Sulfitobacter geojensis MM 124
3 reactions and 3 genes.
The model file names no subsystems; reactions are grouped by the subsystem or pathway that their identifiers have in BiGG, VMH, KEGG or MetaCyc, so a group may be only a fragment of its pathway.

- Formyl-CoA + H2O => CoA + Formate + H+ in the cytosol. Formyl coa hydrolase (EC 3.1.2.10), no gene assigned.
- Hydrogen peroxide + Methanol => Formaldehyde + 2 H2O in the cytosol. Peroxidase (multiple substrates) (EC 1.11.1.7), encoded by katG [WP_025044218_1].
- Formaldehyde + H2O + NAD+ => Formate + 2 H+ + NADH in the cytosol. Aldehyde dehydrogenase  formaldehyde  NAD (EC 1.2.1.46), encoded by WP_025042361.1 or Z947_RS0117920 [WP_025045659_1].